MapMan bin: RNA processing > organelle machinery > pre-mRNA splicing > mitochondrial RNA splicing > group-II intron splicing > splicing factor (MISF74)
Species: Miscanthus sinensis
Database: MapMan bin assignment (PLAZA 5.0)
Identifier: 16.11.4.2.1.12
Parent bin: RNA processing > organelle machinery > pre-mRNA splicing > mitochondrial RNA splicing > group-II intron splicing

Genes assigned to this bin (1):
- Misin03G237400
